# Dgat2l6
Organism: Mus musculus (translated from human by orthology)
Evidence: text mining, prediction, high-throughput screens or automatic expansion of pathway diagrams; not curated as such by hand
Identifier: A2ADU8
Protein name: Diacylglycerol O-acyltransferase 2-like protein 6

Text-mined or predicted regulation:
1. Transcription factors without a cited paper, each regulates transcription of Dgat2l6: Ctcf, E2f1, Gata3 [PAZAR, DoRothEA confidence D]